Organism: Desulfomicrobium apsheronum. Proteins placed by automatic annotation (unreviewed entries).

Sub-pathway: L-threonine from L-aspartate
Step 1 of 5: aspartate kinase (EC 2.7.2.4). Genes: SAMN04488082_105200 (A0A1I3TE96)
  L-aspartate + ATP = 4-phospho-L-aspartate + ADP [RHEA:23776]
Step 2 of 5: aspartate-semialdehyde dehydrogenase (EC 1.2.1.11). Genes: asd (SAMN04488082_104165, A0A1I3SKI6)
  L-aspartate 4-semialdehyde + phosphate + NADP(+) = 4-phospho-L-aspartate + NADPH + H(+) [RHEA:24284]
Step 3 of 5: homoserine dehydrogenase (EC 1.1.1.3). Genes: SAMN04488082_101352 (A0A1I3NQG0)
  L-homoserine + NADP(+) = L-aspartate 4-semialdehyde + NADPH + H(+) [RHEA:15761]
Step 5 of 5: threonine synthase (EC 4.2.3.1). Genes: SAMN04488082_101339 (A0A1I3NNN3)
  O-phospho-L-homoserine + H2O = L-threonine + phosphate [RHEA:10840]

Pathway: L-threonine biosynthesis (amino-acid biosynthesis) in Desulfomicrobium apsheronum.
